L-phenylalanine degradation in Nocardia cyriacigeorgica GUH-2

Class: Amino-acid degradation. Proteins placed by automatic annotation (unreviewed entries).

Other members. Genes: fahA (NOCYR_5131, H6R557)
